# Cldnd2
Organism: Mus musculus (translated from human by orthology)
Evidence: text mining, prediction, high-throughput screens or automatic expansion of pathway diagrams; not curated as such by hand
Identifier: Q9D9H2
Protein name: Claudin domain-containing protein 2

Text-mined or predicted regulation:
- Transcription factors without a cited paper, each regulates transcription of Cldnd2: Egr1 [PAZAR, DoRothEA confidence D]; Nr3c1 [ENCODE-proximal]; Tfap2c [JASPAR, PAZAR, DoRothEA confidence C]